Clusters of the STRING functional association network
Organism: Brachypodium distachyon

Mixed, incl. BT1 family, and F-box associated interaction domain: LOC100828474, LOC100844280, A0A0Q3L8Z1, A0A0Q3LFL5, A0A0Q3NE42, A0A0Q3P9V8, A0A0Q3QAS6, A0A0Q3RE02, A0A0Q3RSV5, A0A0Q3RVV6, A0A0Q3SAU2, LOC100828662, A0A2K2CJV6, LOC100830453, A0A2K2CS86, A0A2K2CTM0, A0A2K2CVD1, A0A2K2D8R4, LOC112269948, A0A2K2DST3, C3SAF0_BRADI, I1GM93_BRADI, I1GRN7_BRADI, I1GUX4_BRADI, I1GVL6_BRADI, I1H089_BRADI, I1H3A1_BRADI, I1HB75_BRADI, I1HDT7_BRADI, I1HG90_BRADI, I1HH29_BRADI, I1HJW1_BRADI, I1HMV2_BRADI, I1I865_BRADI, I1IC76_BRADI, I1ICH3_BRADI, I1IJG3_BRADI, I1IJM8_BRADI, I1IUF3_BRADI
Mixed, incl. BT1 family, and F-box associated interaction domain: LOC100828474, LOC100844280, A0A0Q3LFL5, A0A0Q3RSV5, A0A0Q3RVV6, A0A0Q3SAU2, LOC100828662, A0A2K2CJV6, LOC100830453, A0A2K2CS86, A0A2K2CTM0, A0A2K2CVD1, A0A2K2D8R4, LOC112269948, A0A2K2DST3, C3SAF0_BRADI, I1GM93_BRADI, I1GRN7_BRADI, I1GUX4_BRADI, I1GVL6_BRADI, I1H089_BRADI, I1H3A1_BRADI, I1HB75_BRADI, I1HDT7_BRADI, I1HG90_BRADI, I1HH29_BRADI, I1HJW1_BRADI, I1HMV2_BRADI, I1I865_BRADI, I1IC76_BRADI, I1ICH3_BRADI, I1IJG3_BRADI, I1IJM8_BRADI, I1IUF3_BRADI
Mixed, incl. BT1 family, and F-box associated domain: LOC100828474, LOC100844280, A0A0Q3LFL5, LOC100828662, LOC100830453, A0A2K2CS86, A0A2K2CVD1, A0A2K2D8R4, LOC112269948, A0A2K2DST3, C3SAF0_BRADI, I1GM93_BRADI, I1GRN7_BRADI, I1GUX4_BRADI, I1GVL6_BRADI, I1H089_BRADI, I1H3A1_BRADI, I1HB75_BRADI, I1HDT7_BRADI, I1HG90_BRADI, I1HH29_BRADI, I1HJW1_BRADI, I1HMV2_BRADI, I1I865_BRADI, I1IC76_BRADI, I1ICH3_BRADI, I1IJG3_BRADI, I1IJM8_BRADI, I1IUF3_BRADI
Mixed, incl. BT1 family, and TMPIT-like protein: LOC100828474, LOC100844280, A0A0Q3LFL5, LOC100828662, LOC100830453, A0A2K2CS86, C3SAF0_BRADI, I1GM93_BRADI, I1GRN7_BRADI, I1GUX4_BRADI, I1H089_BRADI, I1H3A1_BRADI, I1HB75_BRADI, I1HDT7_BRADI, I1HG90_BRADI, I1HH29_BRADI, I1HJW1_BRADI, I1HMV2_BRADI, I1I865_BRADI, I1IC76_BRADI, I1ICH3_BRADI, I1IJG3_BRADI, I1IJM8_BRADI, I1IUF3_BRADI
Mixed, incl. BT1 family, and TMPIT-like protein: LOC100828474, LOC100844280, A0A0Q3LFL5, LOC100828662, LOC100830453, A0A2K2CS86, C3SAF0_BRADI, I1GM93_BRADI, I1GRN7_BRADI, I1GUX4_BRADI, I1H089_BRADI, I1H3A1_BRADI, I1HDT7_BRADI, I1HH29_BRADI, I1HJW1_BRADI, I1HMV2_BRADI, I1IC76_BRADI, I1ICH3_BRADI, I1IUF3_BRADI
BT1 family: LOC100830453, I1GM93_BRADI, I1H089_BRADI, I1H3A1_BRADI, I1HH29_BRADI, I1HJW1_BRADI
Mixed, incl. Folate-biopterin transporter, and SNARE associated Golgi protein: A0A0Q3LFL5, I1GRN7_BRADI, I1HDT7_BRADI, I1HMV2_BRADI, I1IUF3_BRADI
Mixed, incl. Root UVB sensitive family, and Protein of unknown function DUF599: A0A0Q3FT91, LOC100827390, A0A0Q3P9S4, A0A0Q3PTG9, LOC100829885, LOC100836062, LOC100845047, C3SAF4_BRADI, I1GPI1_BRADI, I1GPY2_BRADI, I1GRM7_BRADI, I1H1Y3_BRADI, I1H1Y5_BRADI, I1H201_BRADI, I1H847_BRADI, I1HJB9_BRADI, I1HU37_BRADI, I1I1K2_BRADI, I1I6S5_BRADI, I1I8L3_BRADI, I1IRD9_BRADI, I1IWN3_BRADI, I1IZP4_BRADI, I1J306_BRADI
Root UVB sensitive family, and Protein of unknown function DUF819: A0A0Q3FT91, LOC100827390, LOC100845047, I1GPI1_BRADI, I1GRM7_BRADI, I1H201_BRADI, I1H847_BRADI, I1HJB9_BRADI, I1HU37_BRADI, I1IWN3_BRADI, I1IZP4_BRADI, I1J306_BRADI
Protein of unknown function DUF819, and Uncharacterised protein family UPF0114: LOC100827390, LOC100845047, I1GRM7_BRADI, I1H201_BRADI, I1IWN3_BRADI
Root UVB sensitive family: A0A0Q3FT91, I1H847_BRADI, I1HJB9_BRADI, I1HU37_BRADI, I1IZP4_BRADI
Protein of unknown function DUF599, and Glutamine transport: A0A0Q3P9S4, A0A0Q3PTG9, LOC100829885, LOC100836062, C3SAF4_BRADI, I1GPY2_BRADI, I1H1Y3_BRADI, I1H1Y5_BRADI, I1I1K2_BRADI, I1I6S5_BRADI, I1I8L3_BRADI, I1IRD9_BRADI
Protein of unknown function DUF599, and Uncharacterised protein family UPF0114: A0A0Q3PTG9, LOC100829885, C3SAF4_BRADI, I1I1K2_BRADI, I1I8L3_BRADI, I1IRD9_BRADI
No apical meristem-associated C-terminal domain: A0A0Q3EMR9, A0A0Q3GKI9, A0A0Q3GMU4, A0A0Q3IP61, LOC112271496, A0A0Q3J972, LOC104581270, A0A0Q3NXR8, LOC104581827, A0A2K2CFK7, A0A2K2CG22, A0A2K2CVL3, A0A2K2CX20, A0A2K2CY43, A0A2K2CZG9, LOC104582877, A0A2K2DNV2, A0A2K2DTS1, I1GLN5_BRADI
Domain of unknown function DUF629, and Transmembrane protein 135: A0A0Q3H3F5, A0A0Q3IXI1, A0A0Q3JKE9, LOC100845321, A0A2K2CIZ5, A0A2K2CJ02, LOC112268643, LOC104584501, LOC104581305, LOC100846530, A0A2K2CMW7, A0A2K2CZF7, I1GPG0_BRADI, I1GU95_BRADI, I1I738_BRADI
No apical meristem-associated C-terminal domain: A0A0Q3GKI9, A0A0Q3GMU4, A0A0Q3J972, LOC104581270, A0A0Q3NXR8, LOC104581827, A0A2K2CG22, A0A2K2CVL3, A0A2K2CX20, A0A2K2CY43, A0A2K2DNV2
Mixed, incl. Domain of unknown function DUF629, and Transmembrane protein 135: A0A0Q3IXI1, A0A0Q3JKE9, A0A2K2CIZ5, A0A2K2CJ02, LOC104584501, LOC104581305, LOC100846530, A0A2K2CZF7, I1GPG0_BRADI, I1GU95_BRADI
Mixed, incl. Transmembrane protein 135, and Zinc finger, RING-H2-type: A0A0Q3IXI1, A0A0Q3JKE9, A0A2K2CZF7, I1GPG0_BRADI, I1GU95_BRADI
No apical meristem-associated C-terminal domain: A0A0Q3GMU4, A0A0Q3J972, LOC104581827, A0A2K2CG22, A0A2K2CVL3, A0A2K2CY43
Proton-dependent oligopeptide transporter family: LOC100832094, A0A0Q3GI16, LOC100824067, LOC100826308, A0A0Q3HBH3, LOC100824675, LOC100824280, LOC100833145, LOC100821921, LOC100830711, A0A2K2CP52, A0A2K2D284, LOC100823151, A0A2K2DG64, LOC100841803, A0A2K2DVT8, I1GLG8_BRADI, I1GPH0_BRADI, I1GTQ1_BRADI, I1GWU5_BRADI, I1GY78_BRADI, I1GZE1_BRADI, I1H7P4_BRADI, I1H7P5_BRADI, I1H7P6_BRADI, I1H7P7_BRADI, I1H9Y4_BRADI, I1HBW6_BRADI, I1HRU4_BRADI, I1HRV5_BRADI, I1HTU3_BRADI, I1HTU5_BRADI, I1HTU6_BRADI, I1HTV1_BRADI, I1HUB1_BRADI, I1HUH5_BRADI, I1HV50_BRADI, I1I4K5_BRADI, I1I853_BRADI, I1ICR8_BRADI, I1ID80_BRADI, I1IFV5_BRADI, I1IG22_BRADI, I1ILJ7_BRADI, I1IME3_BRADI, I1ITG3_BRADI, I1IVR7_BRADI, I1IY17_BRADI, I1J1A4_BRADI, I1J1A9_BRADI
Proton-dependent oligopeptide transporter family: LOC100832094, A0A0Q3GI16, LOC100824067, LOC100826308, A0A0Q3HBH3, LOC100824675, LOC100824280, LOC100821921, A0A2K2CP52, A0A2K2D284, LOC100823151, A0A2K2DG64, A0A2K2DVT8, I1GLG8_BRADI, I1GPH0_BRADI, I1GTQ1_BRADI, I1GWU5_BRADI, I1GY78_BRADI, I1GZE1_BRADI, I1H7P4_BRADI, I1H7P5_BRADI, I1H7P6_BRADI, I1H7P7_BRADI, I1H9Y4_BRADI, I1HBW6_BRADI, I1HRU4_BRADI, I1HRV5_BRADI, I1HTU3_BRADI, I1HTU5_BRADI, I1HTU6_BRADI, I1HTV1_BRADI, I1HUH5_BRADI, I1HV50_BRADI, I1I4K5_BRADI, I1I853_BRADI, I1ICR8_BRADI, I1ID80_BRADI, I1IFV5_BRADI, I1ILJ7_BRADI, I1IME3_BRADI, I1ITG3_BRADI, I1IVR7_BRADI, I1IY17_BRADI, I1J1A4_BRADI, I1J1A9_BRADI
Proton-dependent oligopeptide transporter family: LOC100832094, A0A0Q3GI16, LOC100824067, LOC100826308, A0A0Q3HBH3, LOC100824675, LOC100821921, A0A2K2CP52, A0A2K2D284, A0A2K2DG64, A0A2K2DVT8, I1GPH0_BRADI, I1GTQ1_BRADI, I1GWU5_BRADI, I1GY78_BRADI, I1GZE1_BRADI, I1H7P4_BRADI, I1H7P5_BRADI, I1H7P7_BRADI, I1H9Y4_BRADI, I1HRU4_BRADI, I1HRV5_BRADI, I1HTU3_BRADI, I1HTU5_BRADI, I1HTU6_BRADI, I1HTV1_BRADI, I1HUH5_BRADI, I1HV50_BRADI, I1I4K5_BRADI, I1I853_BRADI, I1ICR8_BRADI, I1ID80_BRADI, I1IFV5_BRADI, I1ILJ7_BRADI, I1IME3_BRADI, I1ITG3_BRADI, I1IVR7_BRADI, I1IY17_BRADI, I1J1A4_BRADI, I1J1A9_BRADI
Proton-dependent oligopeptide transporter family: LOC100832094, A0A0Q3GI16, LOC100824067, LOC100826308, A0A0Q3HBH3, LOC100821921, A0A2K2CP52, A0A2K2D284, A0A2K2DG64, A0A2K2DVT8, I1GPH0_BRADI, I1GZE1_BRADI, I1HRU4_BRADI, I1HTU3_BRADI, I1HTU5_BRADI, I1HTU6_BRADI, I1HTV1_BRADI, I1HUH5_BRADI, I1HV50_BRADI, I1ICR8_BRADI, I1IME3_BRADI, I1IY17_BRADI, I1J1A4_BRADI, I1J1A9_BRADI
Mixed, incl. Dipeptide transport, and Vascular transport: LOC100832094, A0A0Q3GI16, LOC100824067, LOC100826308, A0A0Q3HBH3, LOC100821921, A0A2K2D284, A0A2K2DG64, A0A2K2DVT8, I1GPH0_BRADI, I1GZE1_BRADI, I1HRU4_BRADI, I1HTU3_BRADI, I1HTU5_BRADI, I1HTV1_BRADI, I1IME3_BRADI, I1IY17_BRADI, I1J1A4_BRADI
Dipeptide transport, and Proton-dependent oligopeptide transporter family: LOC100832094, LOC100821921, A0A2K2DG64, A0A2K2DVT8, I1HRU4_BRADI, I1IY17_BRADI
Dipeptide transport, and Vascular transport: A0A0Q3GI16, LOC100826308, A0A2K2D284, I1HTU3_BRADI, I1HTV1_BRADI, I1J1A4_BRADI
POT family, and Divergent PAP2 family: LOC100824675, I1GTQ1_BRADI, I1GWU5_BRADI, I1GY78_BRADI, I1H7P4_BRADI, I1H7P5_BRADI, I1H7P7_BRADI, I1H9Y4_BRADI, I1HRV5_BRADI, I1I4K5_BRADI, I1I853_BRADI, I1ID80_BRADI, I1IFV5_BRADI, I1ITG3_BRADI, I1IVR7_BRADI
Divergent PAP2 family, and POT family: LOC100824675, I1GY78_BRADI, I1H7P4_BRADI, I1H7P7_BRADI, I1H9Y4_BRADI, I1HRV5_BRADI, I1I4K5_BRADI, I1I853_BRADI, I1IFV5_BRADI, I1IVR7_BRADI
Divergent PAP2 family, and 3-beta hydroxysteroid dehydrogenase/isomerase family: LOC100824675, I1GY78_BRADI, I1H7P4_BRADI, I1HRV5_BRADI, I1IFV5_BRADI
Phytosulfokine, and Response regulator receiver domain: A0A0Q3JFZ2, A0A0Q3K901, A0A2K2CXW1, LOC112271114, I1IL32_BRADI
Uncharacterized: LOC100836299, LOC100844058, LOC100829178, I1HD31_BRADI, I1HR60_BRADI
No apical meristem-associated C-terminal domain: A0A0Q3IP61, LOC112271496, A0A2K2CFK7, A0A2K2CZG9, I1GLN5_BRADI
MreB/Mbl protein, and DnaJ domain, conserved site: LOC100823179, LOC100821453, A0A0Q3HHC3, LOC106865376, A0A0Q3JY45, LOC100841056, LOC100824377, A0A0Q3SBJ6, A0A2K2DEB6, A0A2K2DM17, LOC100829871, I1GLI2_BRADI, I1GLJ6_BRADI, I1GMH2_BRADI, I1GPZ3_BRADI, I1GW70_BRADI, I1H5Z5_BRADI, I1H6C3_BRADI, I1H6X1_BRADI, I1H6X9_BRADI, I1H6Y3_BRADI, I1H710_BRADI, I1HC68_BRADI, I1HCZ8_BRADI, I1HFW3_BRADI, I1HFW4_BRADI, I1HIQ7_BRADI, I1HK69_BRADI, I1HKJ4_BRADI, I1HL79_BRADI, I1HL80_BRADI, I1HNK5_BRADI, I1HP91_BRADI, I1HPE8_BRADI, I1HTW8_BRADI, I1HWT5_BRADI, I1I838_BRADI, I1I8C1_BRADI, I1I8C5_BRADI, I1IC81_BRADI, I1ICS9_BRADI, I1ID46_BRADI, I1IEZ2_BRADI, I1IFK0_BRADI, I1IHD0_BRADI, I1II25_BRADI, I1IPP3_BRADI, I1IPP4_BRADI, I1IPZ3_BRADI, I1IRQ7_BRADI, I1ITD0_BRADI, I1ITG7_BRADI, I1IUK2_BRADI
MreB/Mbl protein, and DnaJ domain, conserved site: LOC100823179, LOC100821453, LOC106865376, A0A0Q3JY45, LOC100841056, A0A0Q3SBJ6, A0A2K2DEB6, A0A2K2DM17, LOC100829871, I1GLI2_BRADI, I1GLJ6_BRADI, I1GMH2_BRADI, I1GW70_BRADI, I1H5Z5_BRADI, I1H6C3_BRADI, I1H6X1_BRADI, I1H6X9_BRADI, I1H6Y3_BRADI, I1H710_BRADI, I1HC68_BRADI, I1HCZ8_BRADI, I1HFW3_BRADI, I1HFW4_BRADI, I1HIQ7_BRADI, I1HK69_BRADI, I1HKJ4_BRADI, I1HL79_BRADI, I1HL80_BRADI, I1HNK5_BRADI, I1HP91_BRADI, I1HPE8_BRADI, I1HTW8_BRADI, I1I838_BRADI, I1I8C1_BRADI, I1I8C5_BRADI, I1IC81_BRADI, I1ICS9_BRADI, I1ID46_BRADI, I1IEZ2_BRADI, I1IHD0_BRADI, I1II25_BRADI, I1IPP3_BRADI, I1IPZ3_BRADI, I1IRQ7_BRADI, I1ITD0_BRADI, I1ITG7_BRADI, I1IUK2_BRADI
MreB/Mbl protein, and Hsp70 protein binding: LOC100821453, LOC106865376, A0A0Q3JY45, A0A0Q3SBJ6, A0A2K2DEB6, A0A2K2DM17, LOC100829871, I1GLI2_BRADI, I1GLJ6_BRADI, I1GMH2_BRADI, I1GW70_BRADI, I1H5Z5_BRADI, I1H6C3_BRADI, I1H6X9_BRADI, I1H6Y3_BRADI, I1H710_BRADI, I1HC68_BRADI, I1HCZ8_BRADI, I1HFW3_BRADI, I1HFW4_BRADI, I1HIQ7_BRADI, I1HK69_BRADI, I1HKJ4_BRADI, I1HL79_BRADI, I1HL80_BRADI, I1HNK5_BRADI, I1HPE8_BRADI, I1HTW8_BRADI, I1I838_BRADI, I1I8C1_BRADI, I1I8C5_BRADI, I1IC81_BRADI, I1ICS9_BRADI, I1ID46_BRADI, I1IEZ2_BRADI, I1IHD0_BRADI, I1II25_BRADI, I1IPZ3_BRADI, I1IRQ7_BRADI, I1ITD0_BRADI, I1ITG7_BRADI, I1IUK2_BRADI
Mixed, incl. MreB/Mbl protein, and Hsp90 protein: LOC100821453, LOC106865376, A0A0Q3JY45, A0A2K2DEB6, A0A2K2DM17, I1GLI2_BRADI, I1GLJ6_BRADI, I1GW70_BRADI, I1H5Z5_BRADI, I1H6C3_BRADI, I1H6X9_BRADI, I1H6Y3_BRADI, I1H710_BRADI, I1HC68_BRADI, I1HCZ8_BRADI, I1HFW3_BRADI, I1HFW4_BRADI, I1HIQ7_BRADI, I1HKJ4_BRADI, I1HL79_BRADI, I1HL80_BRADI, I1HPE8_BRADI, I1HTW8_BRADI, I1I838_BRADI, I1I8C1_BRADI, I1I8C5_BRADI, I1ICS9_BRADI, I1ID46_BRADI, I1IEZ2_BRADI, I1IHD0_BRADI, I1II25_BRADI, I1IPZ3_BRADI, I1IRQ7_BRADI, I1ITD0_BRADI, I1ITG7_BRADI, I1IUK2_BRADI
MreB/Mbl protein, and TPR repeat-containing thioredoxin TTL1-4: LOC100821453, LOC106865376, A0A0Q3JY45, A0A2K2DM17, I1GLI2_BRADI, I1GLJ6_BRADI, I1GW70_BRADI, I1H6X9_BRADI, I1H6Y3_BRADI, I1H710_BRADI, I1HCZ8_BRADI, I1HFW3_BRADI, I1HFW4_BRADI, I1HKJ4_BRADI, I1HL79_BRADI, I1HL80_BRADI, I1HPE8_BRADI, I1I838_BRADI, I1I8C1_BRADI, I1ICS9_BRADI, I1ID46_BRADI, I1IHD0_BRADI, I1II25_BRADI, I1IPZ3_BRADI, I1IRQ7_BRADI, I1ITD0_BRADI, I1ITG7_BRADI, I1IUK2_BRADI
MreB/Mbl protein, and Nucleotide exchange factor Fes1: LOC100821453, LOC106865376, I1GLI2_BRADI, I1GLJ6_BRADI, I1GW70_BRADI, I1H6X9_BRADI, I1H6Y3_BRADI, I1H710_BRADI, I1HCZ8_BRADI, I1HFW4_BRADI, I1HKJ4_BRADI, I1HL80_BRADI, I1HPE8_BRADI, I1I838_BRADI, I1ID46_BRADI, I1II25_BRADI, I1IPZ3_BRADI, I1IRQ7_BRADI, I1ITD0_BRADI, I1ITG7_BRADI, I1IUK2_BRADI
Endoplasmic reticulum chaperone complex, and Nucleotide exchange factor Fes1: I1GLI2_BRADI, I1GW70_BRADI, I1H6X9_BRADI, I1H710_BRADI, I1HCZ8_BRADI, I1ID46_BRADI, I1IPZ3_BRADI, I1IRQ7_BRADI, I1ITG7_BRADI, I1IUK2_BRADI
Nucleotide exchange factor Fes1, and Regulation of apoptotic signaling pathway: I1GLI2_BRADI, I1H710_BRADI, I1ID46_BRADI, I1IRQ7_BRADI, I1ITG7_BRADI
